Organism: Pisum sativum
Source: MapMan bin assignment (PLAZA 5.0)

Kinase (2):
Psat1g015000, Psat3g093880

Dehydrogenase (1):
Psat4g004640

Lysine (8):
Psat3g114440 Psat7g104520 Psat4g089800 Psat3g121680 Psat4g149440 Psat2g152880 Psat4g149480 Psat4g149520

Bifunctional homoserine dehydrogenase and kinase (2):
Psat7g075960, Psat5g099120

Homoserine kinase (2):
Psat2g000680, Psat2g000800

Methionine (16):
Psat3g062800, Psat6g204200, Psat6g217400, Psat1g135040, Psat2g083320, Psat6g204320, Psat5g113080, Psat0s5069g0040, Psat1g090760, Psat3g086760, Psat3g199280, Psat5g242200, Psat1g223680, Psat6g070960, Psat6g217600, Psat5g003520

Threonine (3):
Psat4g016840, Psat5g291080, Psat3g073640

Isoleucine (14):
Psat7g104760 Psat5g051480 Psat0s3906g0040 Psat2g010880 Psat5g108800 Psat1g182280 Psat6g052400 Psat5g048560 Psat5g178840 Psat7g063320 Psat1g205600 Psat5g110080 Psat2g172600 Psat7g165680

MapMan bin: Amino acid metabolism > biosynthesis > aspartate family > aspartate-derived amino acids
Identifier: 4.1.2.2
Parent bin: Amino acid metabolism > biosynthesis > aspartate family
Child terms with annotated genes: Amino acid metabolism > biosynthesis > aspartate family > aspartate-derived amino acids > aspartate kinase (2); Amino acid metabolism > biosynthesis > aspartate family > aspartate-derived amino acids > aspartate-semialdehyde dehydrogenase (1); Amino acid metabolism > biosynthesis > aspartate family > aspartate-derived amino acids > lysine (8); Amino acid metabolism > biosynthesis > aspartate family > aspartate-derived amino acids > bifunctional homoserine dehydrogenase and aspartate kinase (2); Amino acid metabolism > biosynthesis > aspartate family > aspartate-derived amino acids > homoserine kinase (2); Amino acid metabolism > biosynthesis > aspartate family > aspartate-derived amino acids > methionine (16); Amino acid metabolism > biosynthesis > aspartate family > aspartate-derived amino acids > threonine (3); Amino acid metabolism > biosynthesis > aspartate family > aspartate-derived amino acids > isoleucine (14)
